Organism: Mycolicibacterium hodleri. Proteins placed by automatic annotation (unreviewed entries).

Sub-pathway: 2-oxobutanoate from L-threonine
Step 1 of 1: threonine ammonia-lyase (EC 4.3.1.19). Genes: ilvA (EAH80_20765, A0A502E404), ilvA (D8S82_11615, A0A544W2N8)
  L-threonine = 2-oxobutanoate + NH4(+) [RHEA:22108]

Sub-pathway: L-isoleucine from 2-oxobutanoate
Step 1 of 4: acetolactate synthase (EC 2.2.1.6). Genes: EAH80_08660 (A0A502EB55), EAH80_09460 (A0A502EBA8), gcl (EAH80_09385, A0A502EEU0), ilvN (EAH80_02640, A0A502EGK8), iolD (EAH80_05480, A0A502EKH9), EAH80_02635 (A0A502EM64), gcl (D8S82_25720, A0A544VUS9), ilvN (D8S82_21365, A0A544VXA7), D8S82_21370 (A0A544VXA8), D8S82_19115 (A0A544VY57), D8S82_19155 (A0A544VY64), D8S82_19205 (A0A544VY71), alsS (D8S82_17525, A0A544VZ06), D8S82_17595 (A0A544VZ15), D8S82_12295 (A0A544W2D8), D8S82_08380 (A0A544W4A7), alsS (D8S82_06955, A0A544W5H9), iolD (D8S82_02435, A0A544W824)
  2 pyruvate + H(+) = (2S)-2-acetolactate + CO2 [RHEA:25249]
Step 2 of 4: ketol-acid reductoisomerase (NADP(+)) (EC 1.1.1.86); ketol-acid reductoisomerase [NAD(P)(+)] (EC 1.1.1.383). Genes: ilvC (EAH80_02645, A0A502EIF6), ilvC (D8S82_21360, A0A544VXA3)
  (2R)-2,3-dihydroxy-3-methylbutanoate + NADP(+) = (2S)-2-acetolactate + NADPH + H(+) [RHEA:22068]
  (2R,3R)-2,3-dihydroxy-3-methylpentanoate + NADP(+) = (S)-2-ethyl-2-hydroxy-3-oxobutanoate + NADPH + H(+) [RHEA:13493]
Step 3 of 4: dihydroxy-acid dehydratase (EC 4.2.1.9). Genes: ilvD (EAH80_30420, A0A502DJ36), ilvD (D8S82_28635, A0A544VT11), ilvD (D8S82_17925, A0A544VZ68)
  (2R)-2,3-dihydroxy-3-methylbutanoate = 3-methyl-2-oxobutanoate + H2O [RHEA:24809]
  (2R,3R)-2,3-dihydroxy-3-methylpentanoate = (S)-3-methyl-2-oxopentanoate + H2O [RHEA:27694]
Step 4 of 4: branched-chain-amino-acid transaminase (EC 2.6.1.42). Genes: D8S82_29535 (A0A544VSH3)
  L-leucine + 2-oxoglutarate = 4-methyl-2-oxopentanoate + L-glutamate [RHEA:18321]
  L-valine + 2-oxoglutarate = 3-methyl-2-oxobutanoate + L-glutamate [RHEA:24813]
  L-isoleucine + 2-oxoglutarate = (S)-3-methyl-2-oxopentanoate + L-glutamate [RHEA:24801]
Step 4 of 4: branched-chain-amino-acid transaminase (EC 2.6.1.42). Genes: EAH80_20025 (A0A502E7S1)
  L-isoleucine + 2-oxoglutarate = (S)-3-methyl-2-oxopentanoate + L-glutamate [RHEA:24801]
  L-valine + 2-oxoglutarate = 3-methyl-2-oxobutanoate + L-glutamate [RHEA:24813]
  L-leucine + 2-oxoglutarate = 4-methyl-2-oxopentanoate + L-glutamate [RHEA:18321]

Pathway: L-isoleucine biosynthesis (amino-acid biosynthesis) in Mycolicibacterium hodleri.
